Glycerol degradation via glycerol kinase pathway in Monascus purpureus

Class: Polyol metabolism. Proteins placed by automatic annotation (unreviewed entries).

Other members. Genes: GUT1_1 (MPDQ_002604, A0A507QM95), GUT1_2 (MPDQ_003759, A0A507QMC3)
